# Protein modification > phosphorylation > TKL protein kinase superfamily > protein kinase (L-lectin)

Organism: Brassica napus
Source: MapMan bin assignment (PLAZA 5.0)

Genes assigned to this bin (157):
A01p08940, A01p26040, A01p38660, A02p06530, A02p06540, A02p07370, A02p10720, A02p16340, A02p27460, A03p00250, A03p00260, A03p01030, A03p04630, A03p11230, A03p11250, A03p13250, A03p20820, A03p24400, A03p24410, A03p31060, A03p31070, A04p02090, A04p04400, A04p06180, A04p15350,
A04p33000, A05p03920, A05p08260, A05p14940, A05p16110, A05p34110, A06p01220, A06p01230, A06p01240, A06p21380, A06p21400, A06p21410, A06p21440, A06p26910, A06p32430, A06p41430, A07p03560, A07p10210, A07p22520, A07p24770, A07p36590, A07p36610, A08p19770, A08p20110, A08p35670,
A09p01880, A09p25840, A09p25880, A09p46800, A09p55540, A09p61360, A09p66410, A10p13040, A10p14600, A10p16290, A10p17390, A10p17420, A10p17430, A10p17440, A10p17450, A10p17500, A10p17510, A10p17520, A10p17530, A10p17540, A10p20210, A10p29640, BNapus_Darmor_BZH_scaffold_167p00180, C01p10480, C01p33130,
C01p49130, C02p00120, C02p00980, C02p04520, C02p11820, C02p11830, C02p12850, C02p12870, C02p12880, C02p23300, C02p23340, C02p27280, C02p38930, C03p00390, C03p00410, C03p01330, C03p05310, C03p12910, C03p12920, C03p12930, C03p12940, C03p15520, C03p24480, C03p29090, C03p29100,
C03p37870, C03p37880, C03p67280, C03p69920, C03p69940, C03p69950, C03p69960, C04p04650, C04p04660, C04p10220, C04p21730, C04p33060, C04p33100, C04p33140, C04p36840, C04p70690, C05p25500, C05p51860, C05p51870, C06p08770, C06p22770, C06p26340, C06p36340, C06p43990, C06p44010,
C07p05800, C07p15730, C07p36210, C08p03020, C08p10810, C08p11280, C08p18290, C08p29110, C08p38520, C08p44910, C09p01270, C09p01920, C09p01930, C09p01940, C09p01960, C09p28120, C09p32770, C09p46760, C09p51320, C09p52760, C09p52780, C09p52810, C09p52880, C09p52890, C09p52900,
C09p52910, C09p52930, C09p52940, C09p52950, C09p56800, C09p70010, C09p74670

Identifier: 18.4.1.19
Parent bin: Protein modification > phosphorylation > TKL protein kinase superfamily
